Organism: Zostera marina
Source: MapMan bin assignment (PLAZA 5.0)

Genes assigned to this bin (2):
- Zosma03g04180
- Zosma03g04590

MapMan bin: Protein homeostasis > protein quality control > ER Quality Control (ERQC) machinery > calnexin/calreticulin chaperone system > alpha-1,2 exomannosidase (MNL)
Identifier: 19.1.1.1.4
Parent bin: Protein homeostasis > protein quality control > ER Quality Control (ERQC) machinery > calnexin/calreticulin chaperone system
